# Fructose and mannose metabolism - Photobacterium sp. CCB-ST2H9
KEGG pathway phot00051
Organism: Photobacterium sp. CCB-ST2H9 (Prokaryotes > Bacteria > other Gammaproteobacteria > Photobacterium)
Genes are placed on KEGG's reference pathway by orthology. The organism may not use every step.
Only part of this genome's gene assignments is listed here.
Class: Metabolism > Carbohydrate metabolism

[Reactions]
  D-Mannose 6-phosphate <=> D-Mannose 1-phosphate (R01818, EC 5.4.2.8). Catalysed by phosphomannomutase: L4174_012025.
  D-Fructose 6-phosphate => D-Fructose 1,6-bisphosphate. ATP + D-Fructose 6-phosphate <=> ADP + D-Fructose 1,6-bisphosphate (R00756, EC 2.7.1.11). Catalysed by 6-phosphofructokinase 1: pfkA (L4174_001060).
  D-Fructose 1,6-bisphosphate => D-Fructose 6-phosphate. D-Fructose 1,6-bisphosphate + H2O <=> D-Fructose 6-phosphate + Orthophosphate (R00762, EC 3.1.3.11). Catalysed by fructose-1,6-bisphosphatase II: glpX (L4174_001090); fructose-1,6-bisphosphatase I: fbp (L4174_014400).
  D-Fructose 1,6-bisphosphate <=> D-Glyceraldehyde 3-phosphate. D-Fructose 1,6-bisphosphate <=> Glycerone phosphate + D-Glyceraldehyde 3-phosphate (R01068, EC 4.1.2.13). Catalysed by fructose-bisphosphate aldolase, class II: fbaA (L4174_002510).
  D-Glyceraldehyde 3-phosphate <=> Glycerone phosphate (R01015, EC 5.3.1.1). Catalysed by triosephosphate isomerase (TIM): tpiA (L4174_001065).
  D-Fructose 1-phosphate <=> Glycerone phosphate + D-Glyceraldehyde (R02568, EC 4.1.2.13). Catalysed by fructose-bisphosphate aldolase, class II: fbaA.
  D-Fructose 1-phosphate => D-Fructose 1,6-bisphosphate. ATP + D-Fructose 1-phosphate <=> ADP + D-Fructose 1,6-bisphosphate (R13203, EC 2.7.1.56). Catalysed by 1-phosphofructokinase: pfkB (L4174_007755).
  D-Fructose => D-Fructose 1-phosphate. Protein N(pi)-phospho-L-histidine + D-Fructose <=> Protein histidine + D-Fructose 1-phosphate (R03232, EC 2.7.1.202). Catalysed by fructose PTS system EIIBC or EIIC component: fruA (L4174_007760).
  D-Mannitol 1-phosphate <=> Mannitol. D-Mannitol 1-phosphate + H2O <=> Mannitol + Orthophosphate (R02167, EC 3.1.3.22). Catalysed by mannitol-1-/sugar-/sorbitol-6-/2-deoxyglucose-6-phosphatase: hxpB (L4174_008805).
